Organism: Zea mays
Source: MapMan bin assignment (PLAZA 5.0)

Catalytic component (1):
LOC100283437

Regulatory component (8):
LOC103645759, Zm00001eb432610, LOC103643412, Zm00001eb054750, Zm00001eb356040, LOC100384397, Zm00001eb283500, LOC103642198

MapMan bin: Cell cycle organisation > cytokinesis > phragmoplast disassembly > Katanin ATP-dependent microtubule severing complex
Identifier: 13.4.4.2
Parent bin: Cell cycle organisation > cytokinesis > phragmoplast disassembly
Child terms with annotated genes: Cell cycle organisation > cytokinesis > phragmoplast disassembly > Katanin ATP-dependent microtubule severing complex > catalytic component (1); Cell cycle organisation > cytokinesis > phragmoplast disassembly > Katanin ATP-dependent microtubule severing complex > regulatory component (8)
